N-acetylneuraminate degradation in Jeotgalicoccus meleagridis

Class: Amino-sugar metabolism. Proteins placed by automatic annotation (unreviewed entries).

Sub-pathway: D-fructose 6-phosphate from N-acetylneuraminate
Step 5 of 5: glucosamine-6-phosphate deaminase (EC 3.5.99.6). Genes: nagB_1 (JEODO184_00859, A0A6V7REL1)
  alpha-D-glucosamine 6-phosphate + H2O = beta-D-fructose 6-phosphate + NH4(+) [RHEA:12172]
